Sulfate activation for sulfonation

Organism: Corchorus capsularis
Source: Plant Reactome R-CCP-1119529; GO: 3'-phosphoadenosine 5'-phosphosulfate biosynthetic process (GO:0050428)

Inferred computationally, by protein orthology, from the curated rice pathway; names of forms and residue numbers follow that pathway's proteins.

Part of: Inorganic nutrients metabolism

Steps:

Reaction 1: sulfate+ATP->diphosphate+adenosine 5'-phosphosulfate
ATP + SO4(2-) => APS + diphosphate
Takes place in: plastid stroma
Enzyme or catalyst: sulfate adenylyltransferase, sulfate adenylyltransferase (ATP) activity (EC 2.7.7.4)
Where:
  SO4(2-) = sulfate
  APS = 5'-adenylyl sulfate(2-)
  sulfate adenylyltransferase = any of CCACVL1_27655, CCACVL1_09038

Participating genes (2): CCACVL1_09038, CCACVL1_27655